Protein homeostasis > ubiquitin-proteasome system > ubiquitin-fold protein conjugation > Cullin-based ubiquitylation complexes > CUL4-DDB1 E3 ubiquitin ligase complexes > substrate adaptor activities > substrate adaptor (ASG2)
Oryza alta, MapMan bin assignment (PLAZA 5.0)

Identifier: 19.2.2.8.3.4.3
Parent bin: Protein homeostasis > ubiquitin-proteasome system > ubiquitin-fold protein conjugation > Cullin-based ubiquitylation complexes > CUL4-DDB1 E3 ubiquitin ligase complexes > substrate adaptor activities

Genes assigned to this bin (2):
- GWHGAZTO000854
- GWHGAZTO022494
